EMBL GEMs Crenothrix polyspora: Lipids
Organism: Crenothrix polyspora
5 reactions and 1 gene.
The model file names no subsystems; reactions are grouped by the subsystem or pathway that their identifiers have in BiGG, VMH, KEGG or MetaCyc, so a group may be only a fragment of its pathway.

1. Acetyl CoA C acyltransferase  decanoyl CoA (ACACT5r_1), EC 2.3.1.16
   Acetyl-CoA + Decanoyl CoA <-> 3-Oxododecanoyl-CoA + CoA  (cytosol)
   Genes: WP_087145187.1

2. Acetyl CoA C acyltransferase  dodecanoyl CoA (ACACT6r_1)
   Acetyl-CoA + Dodecanoyl CoA n C120CoA <-> 3-Oxotetradecanoyl-CoA + CoA  (cytosol)
   Genes: WP_087145187.1

3. Acyl CoA dehydrogenase  2 methylbutnoyl CoA (ACOAD20), EC 1.3.99.2
   O2 + 2 2-Methylbutanoyl-CoA -> 2 H2O + 2 Trans-2-Methylbut-2-enoyl-CoA  (cytosol)

4. Acyl CoA dehydrogenase  decanoyl CoA (ACOAD4_1), EC 1.1.1, 1.3.99.3
   NAD+ + Decanoyl CoA <-> Trans-Dec-2-enoyl-CoA + H+ + NADH  (cytosol)

5. Acyl CoA dehydrogenase  dodecanoyl CoA (ACOAD5_1)
   NAD+ + Dodecanoyl CoA n C120CoA <-> H+ + NADH + Trans Dodec 2 enoyl CoA  (cytosol)